# Protein homeostasis > autophagy > phagophore expansion > ATG12-ATG5-ATG16 conjugation system > regulatory protein (ATG16)

Organism: Lotus japonicus
Source: MapMan bin assignment (MapMan store resource 543)

Genes assigned to this bin (2):
- lotjagi4g1v0226200
- lotjagi1g1v0230400

Identifier: 19.3.3.3.3
Parent bin: Protein homeostasis > autophagy > phagophore expansion > ATG12-ATG5-ATG16 conjugation system
